Organism: Ectopseudomonas oleovorans. Proteins placed by automatic annotation (unreviewed entries).

Member: ethanolamine ammonia-lyase (EC 4.3.1.7). Genes: eutC (DBO86_03770, A0A2T5PRI4), eutC (DBO86_00705, A0A2T5PT60), eutB (DBO86_00710, A0A2T5PTC2)
  ethanolamine = acetaldehyde + NH4(+) [RHEA:15313]

Pathway: ethanolamine degradation (amine and polyamine degradation) in Ectopseudomonas oleovorans.
